A KEGG organism pathway
Organism: Candidatus Bipolaricaulis anaerobius (Prokaryotes > Bacteria > Bacteria incertae sedis > Bipolaricaulis)
Projected from a reference pathway through KEGG orthologs, so not all of it need apply to this organism.

## Reaction sequence 1 (genes listed for only part of it)
Step 1: 3-Phospho-D-glycerate => 3-Phosphonooxypyruvate. 3-Phospho-D-glycerate + NAD+ <=> 3-Phosphonooxypyruvate + NADH + H+ (R01513, EC 1.1.1.95). Catalysed by D-3-phosphoglycerate dehydrogenase / 2-oxoglutarate reductase: serA (BARAN1_0729).
Step 2: 3-Phosphonooxypyruvate => O-Phospho-L-serine. Reaction R04173. No gene is listed for this step.
Step 3: O-Phospho-L-serine => L-Serine. O-Phospho-L-serine + H2O <=> L-Serine + Orthophosphate (R00582, EC 3.1.3.3). Catalysed by phosphoserine phosphatase: BARAN1_0352.

## Reaction sequence 2 (genes listed for only part of it)
Step 1: D-Ribulose 5-phosphate + Formaldehyde => D-arabino-Hex-3-ulose 6-phosphate. Reaction R05338. No gene is listed for this step.
Step 2: D-arabino-Hex-3-ulose 6-phosphate => D-Fructose 6-phosphate. Reaction R05339. No gene is listed for this step.
Step 3: D-Fructose 6-phosphate => D-Fructose 1,6-bisphosphate. ATP + D-Fructose 6-phosphate <=> ADP + D-Fructose 1,6-bisphosphate (R00756, EC 2.7.1.11). Catalysed by 6-phosphofructokinase 1: pfkA (BARAN1_0585); ATP-dependent phosphofructokinase / diphosphate-dependent phosphofructokinase: pfp (BARAN1_0979).
Step 4: D-Fructose 1,6-bisphosphate <=> D-Glyceraldehyde 3-phosphate. D-Fructose 1,6-bisphosphate <=> Glycerone phosphate + D-Glyceraldehyde 3-phosphate (R01068, EC 4.1.2.13). Catalysed by fructose 1,6-bisphosphate aldolase/phosphatase: fbp (BARAN1_0197); fructose-bisphosphate aldolase, class II: fba (BARAN1_0978).

## Further reactions
Glycine => L-Serine. 5,10-Methylenetetrahydrofolate + Glycine + H2O <=> Tetrahydrofolate + L-Serine (R00945, EC 2.1.2.1). Catalysed by glycine hydroxymethyltransferase: glyA_gcvT (BARAN1_0410).
2-Phospho-D-glycerate <=> Phosphoenolpyruvate. 2-Phospho-D-glycerate <=> Phosphoenolpyruvate + H2O (R00658, EC 4.2.1.11). Catalysed by enolase 1/2/3: eno (BARAN1_0774).
Coenzyme M 7-mercaptoheptanoylthreonine-phosphate heterodisulfide => Coenzyme B + Coenzyme M. Coenzyme B + Coenzyme M + 2 Oxidized ferredoxin <=> Coenzyme M 7-mercaptoheptanoylthreonine-phosphate heterodisulfide + 2 Reduced ferredoxin + 2 H+ (R11931, EC 1.8.7.3). Catalysed by heterodisulfide reductase subunit A2: hdrA (BARAN1_0338); heterodisulfide reductase subunit B2: BARAN1_0332; heterodisulfide reductase subunit C2: hdrC (BARAN1_0333).
Coenzyme M 7-mercaptoheptanoylthreonine-phosphate heterodisulfide => Coenzyme B + Coenzyme M. Coenzyme B + Coenzyme M + 2 Coenzyme F420 + 2 Reduced ferredoxin + 2 H+ <=> Coenzyme M 7-mercaptoheptanoylthreonine-phosphate heterodisulfide + 2 Reduced coenzyme F420 + 2 Oxidized ferredoxin (R11928, EC 1.8.98.4). Catalysed by heterodisulfide reductase subunit A2: hdrA; heterodisulfide reductase subunit B2: BARAN1_0332; heterodisulfide reductase subunit C2: hdrC.
Coenzyme M 7-mercaptoheptanoylthreonine-phosphate heterodisulfide => Coenzyme B + Coenzyme M. Coenzyme B + Coenzyme M + 2 Reduced ferredoxin + 2 H+ <=> Coenzyme M 7-mercaptoheptanoylthreonine-phosphate heterodisulfide + 2 Oxidized ferredoxin + 2 Hydrogen (R11943, EC 1.8.98.5). Catalysed by heterodisulfide reductase subunit A2: hdrA; heterodisulfide reductase subunit B2: BARAN1_0332; heterodisulfide reductase subunit C2: hdrC; F420-non-reducing hydrogenase large subunit: mvhA (BARAN1_0335); F420-non-reducing hydrogenase iron-sulfur subunit: mvhD (BARAN1_0337); F420-non-reducing hydrogenase small subunit: mvhG (BARAN1_0336).
Coenzyme M 7-mercaptoheptanoylthreonine-phosphate heterodisulfide => Coenzyme B + Coenzyme M. Coenzyme B + Coenzyme M + 2 Reduced ferredoxin + 2 CO2 + 2 H+ <=> Coenzyme M 7-mercaptoheptanoylthreonine-phosphate heterodisulfide + 2 Oxidized ferredoxin + 2 Formate (R11944, EC 1.8.98.6). Catalysed by heterodisulfide reductase subunit A2: hdrA; heterodisulfide reductase subunit B2: BARAN1_0332; heterodisulfide reductase subunit C2: hdrC; F420-non-reducing hydrogenase iron-sulfur subunit: mvhD.
Acetate <=> Acetyl-CoA. ATP + Acetate + CoA <=> AMP + Diphosphate + Acetyl-CoA (R00235, EC 6.2.1.1). Catalysed by acetyl-CoA synthetase: acsA (BARAN1_0797), BARAN1_0160.
(2R)-3-Sulfolactate => 3-Sulfopyruvate. (2R)-3-Sulfolactate + NAD+ <=> 3-Sulfopyruvate + NADH + H+ (R07136, EC 1.1.1.337). Catalysed by L-2-hydroxycarboxylate dehydrogenase (NAD+): mdh (BARAN1_1319).
D-Fructose 1,6-bisphosphate => D-Fructose 6-phosphate. D-Fructose 1,6-bisphosphate + H2O <=> D-Fructose 6-phosphate + Orthophosphate (R00762, EC 3.1.3.11). Catalysed by fructose 1,6-bisphosphate aldolase/phosphatase: fbp; fructose-1,6-bisphosphatase II: glpX (BARAN1_0121).
L-Serine => 5,10-Methylenetetrahydromethanopterin. L-Serine + 5,6,7,8-Tetrahydromethanopterin <=> 5,10-Methylenetetrahydromethanopterin + Glycine + H2O (R09099, EC 2.1.2.1). Catalysed by glycine hydroxymethyltransferase: glyA_gcvT.
2-Phospho-D-glycerate <=> 3-Phospho-D-glycerate (R01518, EC 5.4.2.12). Catalysed by 2,3-bisphosphoglycerate-independent phosphoglycerate mutase: apgM (BARAN1_0502).
Acetyl-CoA => Pyruvate. 2 Reduced ferredoxin + Acetyl-CoA + CO2 + 2 H+ <=> 2 Oxidized ferredoxin + Pyruvate + CoA (R01196, EC 1.2.7.1). Catalysed by pyruvate ferredoxin oxidoreductase alpha subunit: porA (BARAN1_1210); pyruvate ferredoxin oxidoreductase beta subunit: porB (BARAN1_1211); pyruvate ferredoxin oxidoreductase delta subunit: porD (BARAN1_1209).

This pathway is Methane metabolism - Candidatus Bipolaricaulis anaerobius.
KEGG pathway bana00680
Class: Metabolism > Energy metabolism
